A KEGG organism pathway
Organism: Gilliamella apicola (Prokaryotes > Bacteria > other Gammaproteobacteria > Gilliamella)
Projected from a reference pathway through KEGG orthologs, so not all of it need apply to this organism.

Reaction sequence 1 (genes listed for only part of it):
(1) Chorismate <=> 4-Hydroxybenzoate. Reaction R01302. No gene is listed for this step.
(2) 4-Hydroxybenzoate + all-trans-Polyprenyl diphosphate => 4-Hydroxy-3-polyprenylbenzoate. all-trans-Polyprenyl diphosphate + 4-Hydroxybenzoate <=> 4-Hydroxy-3-polyprenylbenzoate + Diphosphate (R05000, EC 2.5.1.39). Catalysed by 4-hydroxybenzoate polyprenyltransferase: GAPWK_2549.
(3) 4-Hydroxy-3-polyprenylbenzoate => 2-Polyprenylphenol. 2-Polyprenylphenol + CO2 <=> 4-Hydroxy-3-polyprenylbenzoate (R04985, EC 4.1.1.98). Catalysed by 4-hydroxy-3-polyprenylbenzoate decarboxylase: GAPWK_2389; flavin prenyltransferase: GAPWK_1790.
(4) 2-Polyprenylphenol => 2-Polyprenyl-6-hydroxyphenol. 2-Polyprenylphenol + Prephenate + Acceptor <=> 2-Polyprenyl-6-hydroxyphenol + Phenylpyruvate + CO2 + Reduced acceptor (R13439, EC 1.97.1.15). Catalysed by 2-(all-trans-polyprenyl)phenol 6-hydroxylase (prephenate) UbiU: GAPWK_0112; 2-(all-trans-polyprenyl)phenol 6-hydroxylase (prephenate) UbiV: GAPWK_0111.
(5) 2-Polyprenyl-6-hydroxyphenol => 2-Polyprenyl-6-methoxyphenol. 2-Polyprenyl-6-hydroxyphenol + S-Adenosyl-L-methionine <=> 2-Polyprenyl-6-methoxyphenol + S-Adenosyl-L-homocysteine (R08769, EC 2.1.1.222). Catalysed by 2-polyprenyl-6-hydroxyphenyl methylase / 3-demethylubiquinone-9 3-methyltransferase: GAPWK_1837.
(6) 2-Polyprenyl-6-methoxyphenol => 2-Methoxy-6-all-trans-polyprenyl-1,4-benzoquinol. 2-Polyprenyl-6-methoxyphenol + Prephenate + Acceptor <=> 2-Methoxy-6-all-trans-polyprenyl-1,4-benzoquinol + Phenylpyruvate + CO2 + Reduced acceptor (R13440, EC 1.97.1.15). Catalysed by 2-(all-trans-polyprenyl)phenol 6-hydroxylase (prephenate) UbiU: GAPWK_0112; 2-(all-trans-polyprenyl)phenol 6-hydroxylase (prephenate) UbiV: GAPWK_0111.
(7) 2-Methoxy-6-all-trans-polyprenyl-1,4-benzoquinol => 5-Methoxy-2-methyl-3-(all-trans-polyprenyl)benzene-1,4-diol. S-Adenosyl-L-methionine + 2-Methoxy-6-all-trans-polyprenyl-1,4-benzoquinol <=> S-Adenosyl-L-homocysteine + 5-Methoxy-2-methyl-3-(all-trans-polyprenyl)benzene-1,4-diol (R09737, EC 2.1.1.201). Catalysed by demethylmenaquinone methyltransferase / 2-methoxy-6-polyprenyl-1,4-benzoquinol methylase: GAPWK_2145.
(8) 5-Methoxy-2-methyl-3-(all-trans-polyprenyl)benzene-1,4-diol => 3-Demethylubiquinol. 5-Methoxy-2-methyl-3-(all-trans-polyprenyl)benzene-1,4-diol + Prephenate + Acceptor <=> 3-Demethylubiquinol + Phenylpyruvate + CO2 + Reduced acceptor (R13441, EC 1.97.1.15). Catalysed by 2-(all-trans-polyprenyl)phenol 6-hydroxylase (prephenate) UbiU: GAPWK_0112; 2-(all-trans-polyprenyl)phenol 6-hydroxylase (prephenate) UbiV: GAPWK_0111.
(9) 3-Demethylubiquinol => Ubiquinol. S-Adenosyl-L-methionine + 3-Demethylubiquinol <=> S-Adenosyl-L-homocysteine + Ubiquinol (R12657, EC 2.1.1.64). Catalysed by 2-polyprenyl-6-hydroxyphenyl methylase / 3-demethylubiquinone-9 3-methyltransferase: GAPWK_1837.

Further reactions:
  1,4-Dihydroxy-2-naphthoate + all-trans-Polyprenyl diphosphate => Demethylmenaquinol. all-trans-Polyprenyl diphosphate + 1,4-Dihydroxy-2-naphthoate <=> Demethylmenaquinol + Diphosphate + CO2 (R10757, EC 2.5.1.74). Catalysed by 1,4-dihydroxy-2-naphthoate polyprenyltransferase: GAPWK_2761.
  Demethylmenaquinol => Menaquinol. Demethylmenaquinol + S-Adenosyl-L-methionine <=> Menaquinol + S-Adenosyl-L-homocysteine (R09736, EC 2.1.1.163). Catalysed by demethylmenaquinone methyltransferase / 2-methoxy-6-polyprenyl-1,4-benzoquinol methylase: GAPWK_2145.
  2-Polyprenylphenol => 2-Polyprenyl-6-hydroxyphenol. 2-Polyprenylphenol + NADPH + H+ + Oxygen <=> 2-Polyprenyl-6-hydroxyphenol + NADP+ + H2O (R08768, EC 1.14.13.240). Catalysed by 2-polyprenylphenol 6-hydroxylase: GAPWK_2072.
  2-Polyprenyl-6-methoxy-1,4-benzoquinone + S-Adenosyl-L-methionine <=> 2-Polyprenyl-3-methyl-6-methoxy-1,4-benzoquinone + S-Adenosyl-L-homocysteine (R08774). Catalysed by demethylmenaquinone methyltransferase / 2-methoxy-6-polyprenyl-1,4-benzoquinol methylase: GAPWK_2145.

Other genes on the map:
  GAPWK_1427: Putative lipid carrier protein [K24843]

Name of this pathway: Ubiquinone and other terpenoid-quinone biosynthesis - Gilliamella apicola
KEGG pathway gap00130
Class: Metabolism > Metabolism of cofactors and vitamins
